A KEGG organism pathway
Organism: Bucephala clangula (common goldeneye) (Eukaryotes > Animals > Birds > Anseriformes)
Genes are placed on KEGG's reference pathway by orthology. The organism may not use every step.
Only part of this genome's gene assignments is listed here.

Interactions and regulation (reference wiring, genes placed by orthology):
- Key: -> activation, -| inhibition, => induced expression, =| repressed expression, --- binding, -+- dissociation, ..> indirect effect, -/- lost interaction, ... state change.
- TNNT2 --- TPM4
- TPM4 --- ACTC1
- ACTC1 --- MYL2/MYL3/LOC308453157
- ACTC1 -+- MYL2/MYL3/LOC308453157

Genes:
- UQCRC2 (308449737): ubiquinol-cytochrome c reductase core subunit 2 [K00415]
- UQCRH (308446722): ubiquinol-cytochrome c reductase subunit 6 [K00416]
- UQCRQ (308449353): ubiquinol-cytochrome c reductase subunit 8 [K00418]
- UQCR10 (308450355): ubiquinol-cytochrome c reductase subunit 9 [K00419]
- FXYD2 (308452194): sodium/potassium-transporting ATPase subunit gamma (FXYD domain-containing ion transport regulator 2) [K01538]
- COX4I1 (308448461): cytochrome c oxidase subunit 4 [K02263]
- COX5A (308448179): cytochrome c oxidase subunit 5a [K02264]
- COX6A1 (308450351): cytochrome c oxidase subunit 6a [K02266]
- COX6B1 (308454051): cytochrome c oxidase subunit 6b [K02267]
- COX6C (308441205): cytochrome c oxidase subunit 6c [K02268]
- COX7A2L (308454605): cytochrome c oxidase subunit 7a [K02270]
- COX7A2 (308457095): cytochrome c oxidase subunit 7a [K02270]
- COX7B (308448877): cytochrome c oxidase subunit 7b [K02271]
- CACNA1C (308442264): voltage-dependent calcium channel L type alpha-1C [K04850]
- CACNA1D (308447706): voltage-dependent calcium channel L type alpha-1D [K04851]
- CACNA1S (308452640): voltage-dependent calcium channel L type alpha-1S [K04857]
- CACNA2D3 (308447851): voltage-dependent calcium channel alpha-2/delta-3 [K04860]
- CACNG1 (308451064): voltage-dependent calcium channel gamma-1 [K04866]
- CACNG3 (308449633): voltage-dependent calcium channel gamma-3 [K04868]
- RYR2 (308457232): ryanodine receptor 2 [K04962]
- SLC8A1 (308440545): sodium/calcium exchanger 1 [K05849]
- SLC8A3 (308444249): sodium/calcium exchanger 3 [K05849]
- ATP2A2 (308450603): P-type Ca2+ transporter type 2A [K05853; EC 7.2.2.10]
- ATP2A3 (308451407): P-type Ca2+ transporter type 2A [K05853; EC 7.2.2.10]
- LOC308456293 (308456293): P-type Ca2+ transporter type 2A [K05853; EC 7.2.2.10]
- MYL2 (308450670): myosin regulatory light chain 2 [K10351]
- TPM4 (308453280): tropomyosin 4 [K10375]
- TNNT2 (308452585): troponin T, cardiac muscle [K12045]
- ACTC1 (308444514): actin, alpha cardiac muscle [K12314]
- MYL3 (308443612): myosin light chain 3 [K12749]
- LOC308453157 (308453157): myosin light chain 4 [K12750]
- TRDN (308457147): triadin [K23449]

Name of this pathway: Cardiac muscle contraction - Bucephala clangula (common goldeneye)
KEGG pathway bcla04260
Class: Organismal Systems > Circulatory system
